RNA degradation - Thermodesulfovibrio yellowstonii
KEGG pathway tye03018
Organism: Thermodesulfovibrio yellowstonii (Prokaryotes > Bacteria > Nitrospirota > Thermodesulfovibrio)
Projected from a reference pathway through KEGG orthologs, so not all of it need apply to this organism.
Class: Genetic Information Processing > Folding, sorting and degradation

[Genes]
- eno (THEYE_A1004): phosphopyruvate hydratase [K01689; EC 4.2.1.11]
- THEYE_A1827: polyribonucleotide nucleotidyltransferase [K00962; EC 2.7.7.8]
- rnr (THEYE_A1072): ribonuclease R [K12573; EC 3.1.13.1]
- rho (THEYE_A0631): transcription termination factor Rho [K03628]
- THEYE_A1342: hydrolase, HAD superfamily [K18682; EC 3.1.-.-]
- dnaK (THEYE_A1758): chaperone protein DnaK [K04043]
- groL (THEYE_A0605): chaperonin GroL [K04077; EC 5.6.1.7]
